Methylglyoxal degradation in Lichenicola cladoniae

Class: Secondary metabolite metabolism. Proteins placed by automatic annotation (unreviewed entries).

Sub-pathway: (R)-lactate from methylglyoxal
Step 1 of 2: lactoylglutathione lyase (EC 4.4.1.5). Genes: gloA (HN018_09940, A0A6M8HPY1)
  (R)-S-lactoylglutathione = methylglyoxal + glutathione [RHEA:19069]
